Peptidoglycan recycling in Salinicola corii

Class: Cell wall biogenesis. Proteins placed by automatic annotation (unreviewed entries).

Member: anhydro-N-acetylmuramic acid kinase (EC 2.7.1.170). Genes: anmK (F0A16_13750, A0A640WDM8)
  1,6-anhydro-N-acetyl-beta-muramate + ATP + H2O = N-acetyl-D-muramate 6-phosphate + ADP + H(+) [RHEA:24952]
Member: UDP-N-acetylmuramate L-alanyl-gamma-D-glutamyl-meso-2,6-diaminoheptanedioate ligase (EC 6.3.2.45). Genes: mpl (F0A16_06890, A0A640WFM5)
  UDP-N-acetyl-alpha-D-muramate + L-alanyl-gamma-D-glutamyl-meso-2,6-diaminopimelate + ATP = UDP-N-acetyl-alpha-D-muramoyl-L-alanyl-gamma-D-glutamyl-meso-2,6-diaminopimelate + ADP + phosphate + H(+) [RHEA:29563]
Other members. Genes: nagZ (F0A16_12225, A0A640WBX4)
